A KEGG organism pathway
Organism: Paenibacillus borealis (Prokaryotes > Bacteria > Bacilli > Paenibacillus)
The steps and any description are KEGG's general ones. This genome's genes are matched to them by orthology.

Interactions and regulation (reference wiring, genes placed by orthology)
* PBOR_05905 [ptsI] group (PBOR_05905 [ptsI], PBOR_10195 [ptsI], PBOR_11280 [ptsI], PBOR_15430 [ptsI]) activates PBOR_05900 [ptsH] group (PBOR_05900 [ptsH], PBOR_10190 [ptsH], PBOR_11275 [ptsH], PBOR_15500 [ptsH]) by phosphorylation.
* PBOR_05900 [ptsH] group activates PBOR_17000 [crr], PBOR_17005 [nagE], PBOR_21905 [scrA], PBOR_09825 [bglF] group (PBOR_09825 [bglF], PBOR_10760 [bglF], PBOR_11175 [bglF], PBOR_16495 [bglF], PBOR_22020 [bglF], PBOR_30855 [bglF], PBOR_30955 [bglF]), the complex of PBOR_26005 [treB] + PBOR_17000 [crr], PBOR_09210 [cmtB]/PBOR_09200 [mtlA], the complex of PBOR_26580 [srlE] + PBOR_26585 [srlB] + srlA, the complex of PBOR_05855 [gatB] + gatC + PBOR_05850 [gatA], PBOR_04230 [ulaA] and PBOR_10185 [ptsG]/PBOR_15425 [ptsG] by phosphorylation.
* PBOR_17000 [crr] is linked to D-Glucose 6-phosphate (relation type not given).
* PBOR_10185 [ptsG]/PBOR_15425 [ptsG] is linked to D-Glucose 6-phosphate (relation type not given).
* PBOR_17005 [nagE] is linked to N-Acetyl-D-glucosamine 6-phosphate (relation type not given).
* PBOR_17000 [crr] is linked to Maltose 6'-phosphate/D-Glucose 6-phosphate (relation type not given).
* PBOR_09825 [bglF] group is linked to Arbutin 6-phosphate/Salicin 6-phosphate (relation type not given).
* PBOR_21905 [scrA] is linked to Sucrose 6-phosphate (relation type not given).
* PBOR_17000 [crr] is linked to Arbutin 6-phosphate/Salicin 6-phosphate/6-Phospho-beta-D-glucosyl-(1,4)-D-glucose (relation type not given).
* PBOR_17000 [crr] is linked to N-Acetylmuramic acid 6-phosphate (relation type not given).
* The complex of PBOR_26005 [treB] + PBOR_17000 [crr] is linked to alpha,alpha'-Trehalose 6-phosphate (relation type not given).
* The complex of PBOR_05855 [gatB] + gatC + PBOR_05850 [gatA] is linked to Galactitol 1-phosphate (relation type not given).
* The complex of PBOR_26580 [srlE] + PBOR_26585 [srlB] + srlA is linked to Sorbitol 6-phosphate (relation type not given).
* PBOR_09210 [cmtB]/PBOR_09200 [mtlA] is linked to D-Mannitol 1-phosphate (relation type not given).
* PBOR_04230 [ulaA] is linked to L-Ascorbate 6-phosphate (relation type not given).
* PBOR_05900 [ptsH] group activates PBOR_24970 [fruA] by phosphorylation.
* D-Glucose is linked to PBOR_17000 [crr] (relation type not given).
* PBOR_24975 [fruK] is linked to beta-D-Fructose 1,6-bisphosphate (relation type not given).
* N-Acetyl-D-glucosamine is linked to PBOR_17005 [nagE] (relation type not given).
* Maltose/D-Glucose is linked to PBOR_17000 [crr] (relation type not given).
* D-Glucose/D-Glucoside is linked to PBOR_10185 [ptsG]/PBOR_15425 [ptsG] (relation type not given).
* Sucrose is linked to PBOR_21905 [scrA] (relation type not given).
* Arbutin/Salicin is linked to PBOR_09825 [bglF] group (relation type not given).
* Arbutin/Salicin/Cellobiose is linked to PBOR_17000 [crr] (relation type not given).
* alpha,alpha-Trehalose is linked to the complex of PBOR_26005 [treB] + PBOR_17000 [crr] (relation type not given).
* N-Acetylmuramate is linked to PBOR_17000 [crr] (relation type not given).
* D-Sorbitol is linked to the complex of PBOR_26580 [srlE] + PBOR_26585 [srlB] + srlA (relation type not given).
* Galactitol is linked to the complex of PBOR_05855 [gatB] + gatC + PBOR_05850 [gatA] (relation type not given).
* Mannitol is linked to PBOR_09210 [cmtB]/PBOR_09200 [mtlA] (relation type not given).
* Ascorbate is linked to PBOR_04230 [ulaA] (relation type not given).

Genes
* PBOR_05905: phosphoenolpyruvate-protein phosphotransferase [K08483; EC 2.7.3.9]
* PBOR_10195: phosphoenolpyruvate-protein phosphotransferase [K08483; EC 2.7.3.9]
* PBOR_11280: phosphoenolpyruvate-protein phosphotransferase [K08483; EC 2.7.3.9]
* PBOR_15430: phosphoenolpyruvate-protein phosphotransferase [K08483; EC 2.7.3.9]
* PBOR_05900: phosphocarrier protein HPr [K02784]
* PBOR_10190: PTS maltose transporter subunit IIBC [K02784]
* PBOR_11275: PTS maltose transporter subunit IIBC [K02784]
* PBOR_15500: PTS sugar transporter [K02784]
* PBOR_10185: PTS system glucose-specific transporter subunit IICBA [K20118; EC 2.7.1.199]
* PBOR_15425: PTS glucose transporter subunit IIA [K20118; EC 2.7.1.199]
* PBOR_17000: PTS glucose transporter subunit IIA [K02777; EC 2.7.1.-]
* PBOR_17005: PTS sugar transporter [K02804; EC 2.7.1.193]
* PBOR_21905: permease [K02810; EC 2.7.1.211]
* PBOR_09825: PTS beta-glucoside transporter subunit IIA [K02757; EC 2.7.1.-]
* PBOR_10760: PTS beta-glucoside transporter subunit IIA [K02757; EC 2.7.1.-]
* PBOR_11175: PTS beta-glucoside transporter subunit IIABC [K02757; EC 2.7.1.-]
* PBOR_16495: PTS beta-glucoside transporter subunit IIABC [K02757; EC 2.7.1.-]
* PBOR_22020: protein-L-isoaspartate O-methyltransferase [K02757; EC 2.7.1.-]
* PBOR_30855: PTS fructose transporter subunit IIB [K02757; EC 2.7.1.-]
* PBOR_30955: PTS beta-glucoside transporter subunit IIABC [K02757; EC 2.7.1.-]
* PBOR_26005: PTS beta-glucoside transporter subunit IIABC [K02819; EC 2.7.1.201]
* PBOR_09210: PTS mannitol transporter subunit IIA [K02798; EC 2.7.1.197]
* PBOR_09200: PTS system mannitol-specific transporter subunit IIBC [K02800; EC 2.7.1.197]
* PBOR_26585: PTS sorbitol transporter subunit IIA [K02781; EC 2.7.1.198]
* PBOR_26580: PTS sorbitol transporter subunit IIB [K02782; EC 2.7.1.198]
* srlA (PBOR_26575): PTS system glucitol/sorbitol-specific transporter subunit IIC [K02783]
* PBOR_05850: PTS sugar transporter subunit IIA [K02773; EC 2.7.1.200]
* PBOR_05855: PTS galactitol transporter subunit IIB [K02774; EC 2.7.1.200]
* gatC (PBOR_05860): PTS system galactitol-specific transporter subunit IIC [K02775]
* PBOR_04230: membrane protein [K03475]
* PBOR_24970: PTS fructose transporter subunit IIC [K02770; EC 2.7.1.202]
* PBOR_24975: phosphofructokinase [K00882; EC 2.7.1.56]

Name of this pathway: Phosphotransferase system (PTS) - Paenibacillus borealis
KEGG pathway pbd02060
Class: Environmental Information Processing > Membrane transport

The phosphoenolpyruvate (PEP)-dependent phosphotransferase system (PTS) is a major mechanism used by bacteria for uptake of carbohydrates, particularly hexoses, hexitols, and disaccharides, where the source of energy is from PEP. The PTS consists of two general components, enzyme I (EI) and histidine phosphocarrier protein (HPr), and of membrane-bound sugar specific permeases (enzymes II). Each enzyme II (EII) complex consists of one or two hydrophobic integral membrane domains (domains C and D) and two hydrophilic domains (domains A and B). EII complexes may exist as distinct proteins or as a single multidomain protein. The PTS catalyzes the uptake of carbohydrates and their conversion into their respective phosphoesters during transport. There are four successive phosphoryl transfers in the PTS. Initial autophosphorylation of EI, using PEP as a substrate, is followed by transfer of the phosphoryl group from EI to HPr. EIIA catalyzes the self-phosphoryl transfer from HPr after which the phosphoryl group is transferred to histidine or cysteine residues of EIIB. The sugar is transported through the membrane-bound EIIC and is phosphorylated by the appropriate sugar-specific EIIB.
